Fatty acid biosynthesis in Streptobacillus moniliformis DSM 12112

Class: Lipid metabolism. Proteins placed by automatic annotation (unreviewed entries).

Other members. Genes: acpP (Smon_0779, D1AY73)
